One subsystem of Photobacterium_phosphoreum_MAG_02__testmultiplegenomes_RAST_fbamodel_SEED_model (TheMEMOLab/SalmonMicrobialGenomeAtlas_SMGA), a genome-scale metabolic model of Photobacterium phosphoreum: 35 reactions and 21 genes.
The model file names no subsystems; reactions are grouped by the subsystem or pathway that their identifiers have in BiGG, VMH, KEGG or MetaCyc, so a group may be only a fragment of its pathway.

reaction | equation | compartment | EC | gene rule | PMID
(3R)-3-Hydroxybutanoyl-[acyl-carrier-protein] hydro-lyase | (R)-3-Hydroxyoctanoyl-[acyl-carrier protein] <=> H2O + (2E)-Octenoyl-[acp] | cytosol_0 | 2.3.1.85, 2.3.1.86, 4.2.1.58 | Photobacterium_phosphoreum_MAG_02__testmultiplegenomes.RAST.CDS.1512 or Photobacterium_phosphoreum_MAG_02__testmultiplegenomes.RAST.CDS.253 | -
Octanoyl acyl carrier protein malonyl CoA C acyltransferasedecarboxylating oxoacyl and enoyl reducing | NADH + H+ + (2E)-Octenoyl-[acp] => NAD + Octanoyl-ACP | cytosol_0 | 1.3.1.9, 2.3.1.86 | Photobacterium_phosphoreum_MAG_02__testmultiplegenomes.RAST.CDS.3086 | -
Octanoyl acyl carrier protein malonyl acyl carrier protein C acyltransferase decarboxylating | Octanoyl-ACP + Malonyl-acyl-carrierprotein- => CO2 + 3-oxodecanoyl-acp + ACP | cytosol_0 | 2.3.1.179, 2.3.1.180, 2.3.1.41 | Photobacterium_phosphoreum_MAG_02__testmultiplegenomes.RAST.CDS.4759 or (Photobacterium_phosphoreum_MAG_02__testmultiplegenomes.RAST.CDS.85 or Photobacterium_phosphoreum_MAG_02__testmultiplegenomes.RAST.CDS.3723) or Photobacterium_phosphoreum_MAG_02__testmultiplegenomes.RAST.CDS.4095 or Photobacterium_phosphoreum_MAG_02__testmultiplegenomes.RAST.CDS.4108 | -
(3R)-3-Hydroxydecanoyl-[acyl-carrier-protein]:NADP+ oxidoreductase | NADP + (R)-3-Hydroxydecanoyl-[acyl-carrier protein] <=> NADPH + H+ + 3-oxodecanoyl-acp | cytosol_0 | 1.1.1.100, 2.3.1.85, 2.3.1.86 | Photobacterium_phosphoreum_MAG_02__testmultiplegenomes.RAST.CDS.4093 or Photobacterium_phosphoreum_MAG_02__testmultiplegenomes.RAST.CDS.3721 | -
Acyl carrier protein acetyltransferase | CoA + H+ + hexadecanoyl-acp <=> Palmitoyl-CoA + ACP | cytosol_0 | - | Photobacterium_phosphoreum_MAG_02__testmultiplegenomes.RAST.CDS.3720 | -
Malonyl CoA acyl carrier protein S malonyltransferase | H+ + Malonyl-CoA + ACP <=> CoA + Malonyl-acyl-carrierprotein- | cytosol_0 | 2.3.1.39, 2.3.1.85, 2.3.1.86 | (Photobacterium_phosphoreum_MAG_02__testmultiplegenomes.RAST.CDS.4106 or Photobacterium_phosphoreum_MAG_02__testmultiplegenomes.RAST.CDS.3722 or Photobacterium_phosphoreum_MAG_02__testmultiplegenomes.RAST.CDS.4105) or Photobacterium_phosphoreum_MAG_02__testmultiplegenomes.RAST.CDS.3720 | -
butyryl acyl carrier protein malonyl acyl carrier protein C acyltransferase decarboxylating | Butyryl-ACP + Malonyl-acyl-carrierprotein- => CO2 + 3-Oxohexanoyl-[acp] + ACP | cytosol_0 | 2.3.1.179, 2.3.1.180, 2.3.1.41 | Photobacterium_phosphoreum_MAG_02__testmultiplegenomes.RAST.CDS.4759 or Photobacterium_phosphoreum_MAG_02__testmultiplegenomes.RAST.CDS.4092 or (Photobacterium_phosphoreum_MAG_02__testmultiplegenomes.RAST.CDS.3723 or Photobacterium_phosphoreum_MAG_02__testmultiplegenomes.RAST.CDS.85) or Photobacterium_phosphoreum_MAG_02__testmultiplegenomes.RAST.CDS.4095 or Photobacterium_phosphoreum_MAG_02__testmultiplegenomes.RAST.CDS.4108 | -
(3R)-3-Hydroxyhexanoyl-[acyl-carrier-protein]:NADP+ oxidoreductase | NADP + D-3-Hydroxyhexanoyl-[acp] <=> NADPH + 3-Oxohexanoyl-[acp] | cytosol_0 | 1.1.1.100, 2.3.1.85, 2.3.1.86 | Photobacterium_phosphoreum_MAG_02__testmultiplegenomes.RAST.CDS.4093 or Photobacterium_phosphoreum_MAG_02__testmultiplegenomes.RAST.CDS.3721 | -
acetyl-CoA:[acyl-carrier-protein] S-acetyltransferase | Acetyl-CoA + ACP <=> CoA + Acetyl-ACP | cytosol_0 | 2.3.1.179, 2.3.1.180, 2.3.1.38 | Photobacterium_phosphoreum_MAG_02__testmultiplegenomes.RAST.CDS.4106 or Photobacterium_phosphoreum_MAG_02__testmultiplegenomes.RAST.CDS.4105 or Photobacterium_phosphoreum_MAG_02__testmultiplegenomes.RAST.CDS.3722 | -
Acyl acyl carrier protein malonyl acyl carrier protein C acyltransferase decarboxylating | Malonyl-acyl-carrierprotein- + Acetyl-ACP => CO2 + Acetoacetyl-ACP + ACP | cytosol_0 | 2.3.1.179, 2.3.1.180, 2.3.1.41 | Photobacterium_phosphoreum_MAG_02__testmultiplegenomes.RAST.CDS.4759 or Photobacterium_phosphoreum_MAG_02__testmultiplegenomes.RAST.CDS.4092 or (Photobacterium_phosphoreum_MAG_02__testmultiplegenomes.RAST.CDS.3723 or Photobacterium_phosphoreum_MAG_02__testmultiplegenomes.RAST.CDS.85) or Photobacterium_phosphoreum_MAG_02__testmultiplegenomes.RAST.CDS.4095 or Photobacterium_phosphoreum_MAG_02__testmultiplegenomes.RAST.CDS.4108 | -
(3R)-3-Hydroxybutanoyl-[acyl-carrier protein]:NADP+ oxidoreductase | NADP + (R)-3-Hydroxybutanoyl-[acyl-carrier protein] <=> NADPH + Acetoacetyl-ACP | cytosol_0 | 1.1.1.100, 2.3.1.85, 2.3.1.86 | Photobacterium_phosphoreum_MAG_02__testmultiplegenomes.RAST.CDS.4093 or Photobacterium_phosphoreum_MAG_02__testmultiplegenomes.RAST.CDS.3721 | -
hexanoyl acyl carrier protein malonyl acyl carrier protein C acyltransferase decarboxylating | H+ + Hexanoyl-ACP + Malonyl-acyl-carrierprotein- => CO2 + 3-oxooctanoyl-acp + ACP | cytosol_0 | 2.3.1.179, 2.3.1.180, 2.3.1.41 | Photobacterium_phosphoreum_MAG_02__testmultiplegenomes.RAST.CDS.4759 or Photobacterium_phosphoreum_MAG_02__testmultiplegenomes.RAST.CDS.4092 or (Photobacterium_phosphoreum_MAG_02__testmultiplegenomes.RAST.CDS.3723 or Photobacterium_phosphoreum_MAG_02__testmultiplegenomes.RAST.CDS.85) or Photobacterium_phosphoreum_MAG_02__testmultiplegenomes.RAST.CDS.4095 or Photobacterium_phosphoreum_MAG_02__testmultiplegenomes.RAST.CDS.4108 | -
(3R)-3-Hydroxyoctanoyl-[acyl-carrier-protein]:NADP+ oxidoreductase | NADP + (R)-3-Hydroxyoctanoyl-[acyl-carrier protein] <=> NADPH + H+ + 3-oxooctanoyl-acp | cytosol_0 | 1.1.1.100, 2.3.1.85, 2.3.1.86 | Photobacterium_phosphoreum_MAG_02__testmultiplegenomes.RAST.CDS.4093 or Photobacterium_phosphoreum_MAG_02__testmultiplegenomes.RAST.CDS.3721 | -
FabH | Acetyl-CoA + Malonyl-acyl-carrierprotein- => CoA + CO2 + Acetoacetyl-ACP | cytosol_0 | 2.3.1.180 | Photobacterium_phosphoreum_MAG_02__testmultiplegenomes.RAST.CDS.3719 | -
Decanoyl acyl carrier protein malonyl acyl carrier protein C acyltransferase decarboxylating | Decanoyl-ACP + Malonyl-acyl-carrierprotein- => CO2 + 3-oxododecanoyl-acp + ACP | cytosol_0 | 2.3.1.179, 2.3.1.180, 2.3.1.41 | Photobacterium_phosphoreum_MAG_02__testmultiplegenomes.RAST.CDS.4759 or (Photobacterium_phosphoreum_MAG_02__testmultiplegenomes.RAST.CDS.85 or Photobacterium_phosphoreum_MAG_02__testmultiplegenomes.RAST.CDS.3723) or Photobacterium_phosphoreum_MAG_02__testmultiplegenomes.RAST.CDS.4095 or Photobacterium_phosphoreum_MAG_02__testmultiplegenomes.RAST.CDS.4108 | -
(3R)-3-Hydroxydodecanoyl-[acyl-carrier-protein]:NADP+ oxidoreductase | NADP + D-3-Hydroxydodecanoyl-[acp] <=> NADPH + 3-oxododecanoyl-acp | cytosol_0 | 1.1.1.100, 2.3.1.85, 2.3.1.86 | Photobacterium_phosphoreum_MAG_02__testmultiplegenomes.RAST.CDS.3721 | -
dodecanoyl acyl carrier protein malonyl acyl carrier protein C acyltransferase decarboxylating | Dodecanoyl-ACP + Malonyl-acyl-carrierprotein- => CO2 + 3-oxotetradecanoyl-acp + ACP | cytosol_0 | 2.3.1.179, 2.3.1.180, 2.3.1.41 | Photobacterium_phosphoreum_MAG_02__testmultiplegenomes.RAST.CDS.4759 or (Photobacterium_phosphoreum_MAG_02__testmultiplegenomes.RAST.CDS.85 or Photobacterium_phosphoreum_MAG_02__testmultiplegenomes.RAST.CDS.3723) or Photobacterium_phosphoreum_MAG_02__testmultiplegenomes.RAST.CDS.4095 or Photobacterium_phosphoreum_MAG_02__testmultiplegenomes.RAST.CDS.4108 | -
3R 3 Hydroxytetradecanoyl acyl carrier protein NADP plus oxidoreductase | NADP + HMA <=> NADPH + 3-oxotetradecanoyl-acp | cytosol_0 | 1.1.1.100, 2.3.1.85, 2.3.1.86 | Photobacterium_phosphoreum_MAG_02__testmultiplegenomes.RAST.CDS.3721 | -
Tetradecanoyl acyl carrier protein malonyl acyl carrier protein C acyltransferase decarboxylating | Myristoyl-ACP + Malonyl-acyl-carrierprotein- => CO2 + 3-oxohexadecanoyl-acp + ACP | cytosol_0 | 2.3.1.179, 2.3.1.180, 2.3.1.41 | Photobacterium_phosphoreum_MAG_02__testmultiplegenomes.RAST.CDS.4759 or Photobacterium_phosphoreum_MAG_02__testmultiplegenomes.RAST.CDS.4092 or (Photobacterium_phosphoreum_MAG_02__testmultiplegenomes.RAST.CDS.85 or Photobacterium_phosphoreum_MAG_02__testmultiplegenomes.RAST.CDS.3723) or Photobacterium_phosphoreum_MAG_02__testmultiplegenomes.RAST.CDS.4095 or Photobacterium_phosphoreum_MAG_02__testmultiplegenomes.RAST.CDS.4108 | -
(3R)-3-Hydroxypalmitoyl-[acyl-carrier-protein]:NADP+ oxidoreductase | NADP + R-3-hydroxypalmitoyl-acyl-carrierprotein- <=> NADPH + 3-oxohexadecanoyl-acp | cytosol_0 | 1.1.1.100, 2.3.1.85, 2.3.1.86 | Photobacterium_phosphoreum_MAG_02__testmultiplegenomes.RAST.CDS.4093 or Photobacterium_phosphoreum_MAG_02__testmultiplegenomes.RAST.CDS.3721 | -
(3R)-3-Hydroxybutanoyl-[acyl-carrier-protein] hydro-lyase | (R)-3-Hydroxybutanoyl-[acyl-carrier protein] <=> H2O + But-2-enoyl-[acyl-carrier protein] | cytosol_0 | 4.2.1.58 | Photobacterium_phosphoreum_MAG_02__testmultiplegenomes.RAST.CDS.1512 or Photobacterium_phosphoreum_MAG_02__testmultiplegenomes.RAST.CDS.253 | -
Butyryl acyl carrier protein malonyl CoA C acyltransferasedecarboxylating oxoacyl and enoyl reducing | NADH + 2 H+ + But-2-enoyl-[acyl-carrier protein] => NAD + Butyryl-ACP | cytosol_0 | 1.3.1.9, 2.3.1.86 | Photobacterium_phosphoreum_MAG_02__testmultiplegenomes.RAST.CDS.3086 | -
(3R)-3-Hydroxypalmitoyl-[acyl-carrier-protein] hydro-lyase | HMA <=> H2O + (2E)-Tetradecenoyl-[acp] | cytosol_0 | 2.3.1.85, 2.3.1.86, 4.2.1.59 | Photobacterium_phosphoreum_MAG_02__testmultiplegenomes.RAST.CDS.253 | -
Tetradecanoyl acyl carrier protein malonyl CoA C acyltransferasedecarboxylating oxoacyl and enoyl reducing | NADH + 2 H+ + (2E)-Tetradecenoyl-[acp] => NAD + Myristoyl-ACP | cytosol_0 | 1.3.1.9, 2.3.1.86 | Photobacterium_phosphoreum_MAG_02__testmultiplegenomes.RAST.CDS.3086 | -
(3R)-3-Hydroxybutanoyl-[acyl-carrier-protein] hydro-lyase | D-3-Hydroxyhexanoyl-[acp] <=> H2O + (2E)-Hexenoyl-[acp] | cytosol_0 | 2.3.1.85, 2.3.1.86, 4.2.1.58 | Photobacterium_phosphoreum_MAG_02__testmultiplegenomes.RAST.CDS.1512 or Photobacterium_phosphoreum_MAG_02__testmultiplegenomes.RAST.CDS.253 | -
Hexanoyl acyl carrier protein malonyl CoA C acyltransferasedecarboxylating oxoacyl and enoyl reducing | NADH + H+ + (2E)-Hexenoyl-[acp] => NAD + Hexanoyl-ACP | cytosol_0 | 1.3.1.9, 2.3.1.86 | Photobacterium_phosphoreum_MAG_02__testmultiplegenomes.RAST.CDS.3086 | -
Palmitate:CoA ligase (AMP-forming) | ATP + CoA + Palmitate => PPi + AMP + H+ + Palmitoyl-CoA | cytosol_0 | 6.2.1.3 | Photobacterium_phosphoreum_MAG_02__testmultiplegenomes.RAST.CDS.3189 or Photobacterium_phosphoreum_MAG_02__testmultiplegenomes.RAST.CDS.3255 or Photobacterium_phosphoreum_MAG_02__testmultiplegenomes.RAST.CDS.1550 | -
(3R)-3-Hydroxybutanoyl-[acyl-carrier-protein] hydro-lyase | D-3-Hydroxydodecanoyl-[acp] <=> H2O + (2E)-Dodecenoyl-[acp] | cytosol_0 | 2.3.1.85, 2.3.1.86, 4.2.1.58 | Photobacterium_phosphoreum_MAG_02__testmultiplegenomes.RAST.CDS.1512 or Photobacterium_phosphoreum_MAG_02__testmultiplegenomes.RAST.CDS.253 | -
Dodecanoyl acyl carrier protein malonyl CoA C acyltransferasedecarboxylating oxoacyl and enoyl reducing | NADH + 2 H+ + (2E)-Dodecenoyl-[acp] => NAD + Dodecanoyl-ACP | cytosol_0 | 1.3.1.9, 2.3.1.86 | Photobacterium_phosphoreum_MAG_02__testmultiplegenomes.RAST.CDS.3086 | -
Acetyl-CoA:carbon-dioxide ligase (ADP-forming) | ATP + Acetyl-CoA + H2CO3 => ADP + Phosphate + H+ + Malonyl-CoA | cytosol_0 | 6.4.1.2 | Photobacterium_phosphoreum_MAG_02__testmultiplegenomes.RAST.CDS.1517 or Photobacterium_phosphoreum_MAG_02__testmultiplegenomes.RAST.CDS.1804 | -
(3R)-3-Hydroxypalmitoyl-[acyl-carrier-protein] hydro-lyase | R-3-hydroxypalmitoyl-acyl-carrierprotein- <=> H2O + (2E)-Hexadecenoyl-[acp] | cytosol_0 | 2.3.1.85, 2.3.1.86, 4.2.1.61 | Photobacterium_phosphoreum_MAG_02__testmultiplegenomes.RAST.CDS.1512 or Photobacterium_phosphoreum_MAG_02__testmultiplegenomes.RAST.CDS.253 | -
Hexadecanoyl acyl carrier protein malonyl CoA C acyltransferasedecarboxylating oxoacyl and enoyl reducing | NADH + H+ + (2E)-Hexadecenoyl-[acp] => NAD + hexadecanoyl-acp | cytosol_0 | 1.3.1.9, 2.3.1.86 | Photobacterium_phosphoreum_MAG_02__testmultiplegenomes.RAST.CDS.3086 | -
(3R)-3-Hydroxybutanoyl-[acyl-carrier-protein] hydro-lyase | (R)-3-Hydroxydecanoyl-[acyl-carrier protein] <=> H2O + H+ + (2E)-Decenoyl-[acp] | cytosol_0 | 2.3.1.85, 2.3.1.86, 4.2.1.58 | Photobacterium_phosphoreum_MAG_02__testmultiplegenomes.RAST.CDS.253 | -
Decanoyl acyl carrier protein malonyl CoA C acyltransferasedecarboxylating oxoacyl and enoyl reducing | NADH + 2 H+ + (2E)-Decenoyl-[acp] => NAD + Decanoyl-ACP | cytosol_0 | 1.3.1.9, 2.3.1.86 | Photobacterium_phosphoreum_MAG_02__testmultiplegenomes.RAST.CDS.3086 | -
decenoyl-[acyl-carrier-protein] delta2-trans-delta3-cis-isomerase | (2E)-Decenoyl-[acp] <=> cis-3-Decenoyl-[acyl-carrier protein] | cytosol_0 | 5.3.3.14 | Photobacterium_phosphoreum_MAG_02__testmultiplegenomes.RAST.CDS.253 or Photobacterium_phosphoreum_MAG_02__testmultiplegenomes.RAST.CDS.253 | -

Subsystem: Fatty acid biosynthesis